Organism: Luteibacter rhizovicinus DSM 16549. Proteins placed by automatic annotation (unreviewed entries).

Sub-pathway: nicotinate D-ribonucleotide from nicotinate
Step 1 of 1: nicotinate phosphoribosyltransferase (EC 6.3.4.21). Genes: pncB (BJI69_16790, A0A0G9HEM6)
  5-phospho-alpha-D-ribose 1-diphosphate + nicotinate + ATP + H2O = nicotinate beta-D-ribonucleotide + ADP + phosphate + diphosphate [RHEA:36163]

Sub-pathway: quinolinate from L-kynurenine
Step 1 of 3: kynurenine 3-monooxygenase (EC 1.14.13.9). Genes: kmo (BJI69_16655, A0A0G9HFP3)
  L-kynurenine + NADPH + O2 + H(+) = 3-hydroxy-L-kynurenine + NADP(+) + H2O [RHEA:20545]
Step 2 of 3: kynureninase (EC 3.7.1.3). Genes: kynU (BJI69_00640, A0A0G9HDS8)
  3-hydroxy-L-kynurenine + H2O = 3-hydroxyanthranilate + L-alanine + H(+) [RHEA:25143]
  L-kynurenine + H2O = anthranilate + L-alanine + H(+) [RHEA:16813]
Step 3 of 3: 3-hydroxyanthranilate 3,4-dioxygenase (EC 1.13.11.6). Genes: nbaC (BJI69_18815, A0A0G9H5S6)
  3-hydroxyanthranilate + O2 = (2Z,4Z)-2-amino-3-carboxymuconate 6-semialdehyde [RHEA:17953]

Sub-pathway: nicotinate D-ribonucleotide from quinolinate
Step 1 of 1: nicotinate-nucleotide diphosphorylase (carboxylating) (EC 2.4.2.19). Genes: BJI69_13150 (A0A0G9HEX4)
  nicotinate beta-D-ribonucleotide + CO2 + diphosphate = quinolinate + 5-phospho-alpha-D-ribose 1-diphosphate + 2 H(+) [RHEA:12733]

Sub-pathway: deamido-NAD(+) from nicotinate D-ribonucleotide
Step 1 of 1: nicotinate-nucleotide adenylyltransferase (EC 2.7.7.18). Genes: nadD (BJI69_12510, A0A1L3EUB6)
  nicotinate beta-D-ribonucleotide + ATP + H(+) = deamido-NAD(+) + diphosphate [RHEA:22860]

Sub-pathway: NAD(+) from deamido-NAD(+) (L-Gln route)
Step 1 of 1: NAD(+) synthase (glutamine-hydrolyzing) (EC 6.3.5.1). Genes: nadE (BJI69_03400, A0A0G9HCT8)
  deamido-NAD(+) + L-glutamine + ATP + H2O = L-glutamate + AMP + diphosphate + NAD(+) + H(+) [RHEA:24384]

Not placed at a step:
Other members. Genes: BJI69_19985 (A0A0G9HBA7)

Pathway: NAD(+) biosynthesis (cofactor biosynthesis) in Luteibacter rhizovicinus DSM 16549.
